Nitrogen metabolism in Psilocybe cf. subviscida

Class: Energy metabolism. Proteins placed by automatic annotation (unreviewed entries).

Member: glutamate synthase (NADH) (EC 1.4.1.14). Genes: D9619_005858 (A0A8H5FB21)
  2 L-glutamate + NAD(+) = L-glutamine + 2-oxoglutarate + NADH + H(+) [RHEA:13753]
